Carbohydrate-active enzymes of one genome, by CAZy family (locus or protein name [GenBank protein]).
Glycoside Hydrolases (GH) in 2 proteins; GlycosylTransferases (GT) in 1 proteins

GH16 (1): phiN3_132 [AKF13399.1]
GH19 (1): phiN3_312 [AKF13579.1]
GT4 (1): phiN3_193 [AKF13460.1]

This is Sinorhizobium phage phiN3.